Abscisic acid homeostasis

Organism: Capsicum annuum
Source: Plant Reactome R-CAN-9608520; GO: abscisic acid homeostasis (GO:1902265)

Inferred computationally, by protein orthology, from the curated rice pathway; names of forms and residue numbers follow that pathway's proteins.

Parent pathway: Hormone signaling, transport, and metabolism
Child pathways:
- Abscisic acid biosynthesis

Genes (sub-pathways included) (11): LOC107847367, LOC107855067, LOC107855068, LOC124890242, T459_03436, T459_09099, T459_20461, T459_28425, T459_28426, T459_28434, T459_28443